Purine and Pyrimidine Biosynthesis in Sporosarcina psychrophila DSM 6497
Subsystem of EMBL GEMs Sporosarcina psychrophila DSM 6497, a genome-scale metabolic model of Sporosarcina psychrophila DSM 6497. It holds 17 reactions and 18 genes.
The model file names no subsystems; reactions are grouped by the subsystem or pathway that their identifiers have in BiGG, VMH, KEGG or MetaCyc, so a group may be only a fragment of its pathway.

- L-Aspartate + Carbamoyl phosphate → N-Carbamoyl-L-aspartate + H+ + Phosphate in the cytosol. Aspartate carbamoyltransferase (EC 2.1.3.2), encoded by WP_067211425.1.
- (S)-Dihydroorotate + H2O ⇌ N-Carbamoyl-L-aspartate + H+ in the cytosol. Dihydroorotase (EC 3.5.2.3), encoded by WP_067211416.1.
- ATP + L-Glutamine + H2O + UTP → ADP + CTP + L-Glutamate + 2 H+ + Phosphate in the cytosol. CTP synthase (glutamine) (EC 6.3.4.2), encoded by WP_067213177.1.
- (S)-Dihydroorotate + O2 → Hydrogen peroxide + Orotate in the cytosol. Dihydoorotic acid dehydrogenase  irreversible (EC 1.3.99.11), encoded by WP_067211409.1 and WP_067211411.1.
- Orotidine 5'-phosphate + Diphosphate ⇌ Orotate + 5-Phospho-alpha-D-ribose 1-diphosphate in the cytosol. Orotate phosphoribosyltransferase (EC 2.4.2.10), encoded by WP_067211403.1.
- L-Glutamine + H2O + 5-Phospho-alpha-D-ribose 1-diphosphate → L-Glutamate + Diphosphate + 5-Phospho-beta-D-ribosylamine in the cytosol. Glutamine phosphoribosyldiphosphate amidotransferase (EC 2.4.2.14), encoded by WP_067205586.1.
- ATP + Glycine + 5-Phospho-beta-D-ribosylamine ⇌ ADP + N1-(5-Phospho-D-ribosyl)glycinamide + H+ + Phosphate in the cytosol. Phosphoribosylglycinamide synthase (EC 6.3.4.13), encoded by WP_067205598.1.
- 10-Formyltetrahydrofolate + N1-(5-Phospho-D-ribosyl)glycinamide ⇌ N2-Formyl-N1-(5-phospho-D-ribosyl)glycinamide + H+ + 5,6,7,8-Tetrahydrofolate in the cytosol. Phosphoribosylglycinamide formyltransferase (EC 2.1.2.2), encoded by WP_067205592.1.
- ATP + N2-Formyl-N1-(5-phospho-D-ribosyl)glycinamide + L-Glutamine + H2O → ADP + 2-(Formamido)-N1-(5-phospho-D-ribosyl)acetamidine + L-Glutamate + H+ + Phosphate in the cytosol. Phosphoribosylformylglycinamidine synthase (EC 6.3.5.3), encoded by WP_067205168.1.
- 10-Formyltetrahydrofolate + 5-Amino-1-(5-Phospho-D-ribosyl)imidazole-4-carboxamide ⇌ 5-Formamido-1-(5-phospho-D-ribosyl)imidazole-4-carboxamide + 5,6,7,8-Tetrahydrofolate in the cytosol. Phosphoribosylaminoimidazolecarboxamide formyltransferase (EC 2.1.2.3), encoded by WP_067205595.1.
- H+ + Orotidine 5'-phosphate → CO2 + UMP in the cytosol. Orotidine-5'-phosphate decarboxylase (EC 4.1.1.23), encoded by WP_067211406.1.
- 5-amino-1-(5-phospho-D-ribosyl)imidazole-4-carboxylate + L-Aspartate + ATP → (S)-2-[5-Amino-1-(5-phospho-D-ribosyl)imidazole-4-carboxamido]succinate + ADP + H+ + Phosphate in the cytosol. Phosphoribosylaminoimidazolesuccinocarboxamide synthase (EC 6.3.2.6), encoded by WP_067205032.1.
- (S)-2-[5-Amino-1-(5-phospho-D-ribosyl)imidazole-4-carboxamido]succinate ⇌ 5-Amino-1-(5-Phospho-D-ribosyl)imidazole-4-carboxamide + Fumarate in the cytosol. Adenylosuccinate lyase (EC 4.3.2.2), no gene assigned.
- DATP + GMP ⇌ DADP + GDP in the cytosol. Guanylate kinase  GMPdATP (EC 2.7.4.8), encoded by WP_067211363.1.
- GMP + 2 H+ + NADPH → IMP + NADP+ + Ammonium in the cytosol. GMP reductase (EC 1.7.1.7), encoded by WP_067208891.1.
- H2O + IMP + NAD+ → H+ + NADH + Xanthosine 5'-phosphate in the cytosol. IMP dehydrogenase (EC 1.1.1.205), encoded by WP_067206746.1 or WP_067213783.1.
- ATP + L-Glutamine + H2O + Xanthosine 5'-phosphate → AMP + L-Glutamate + GMP + 2 H+ + Diphosphate in the cytosol. GMP synthase (EC 6.3.5.2), encoded by WP_067205556.1.